Lipids in Streptomyces cacaoi subsp cacaoi NRRL B 1220
Subsystem of EMBL GEMs Streptomyces cacaoi subsp cacaoi NRRL B 1220, a genome-scale metabolic model of Streptomyces cacaoi subsp cacaoi NRRL B 1220. It holds 5 reactions and 4 genes.
The model file names no subsystems; reactions are grouped by the subsystem or pathway that their identifiers have in BiGG, VMH, KEGG or MetaCyc, so a group may be only a fragment of its pathway.

1. Acetyl CoA C acyltransferase  decanoyl CoA (ACACT5r_1), EC 2.3.1.16
   Acetyl-CoA + Decanoyl CoA ⇌ 3-Oxododecanoyl-CoA + CoA  (cytosol)
   Genes: SCA03_RS09170

2. Acetyl CoA C acyltransferase  dodecanoyl CoA (ACACT6r_1)
   Acetyl-CoA + Dodecanoyl CoA n C120CoA ⇌ 3-Oxotetradecanoyl-CoA + CoA  (cytosol)
   Genes: SCA03_RS09170

3. Acyl CoA dehydrogenase  2 methylbutnoyl CoA (ACOAD20), EC 1.3.99.2
   O2 + 2 2-Methylbutanoyl-CoA → 2 H2O + 2 Trans-2-Methylbut-2-enoyl-CoA  (cytosol)
   Genes: SCA03_RS11565 or SCA03_RS01100 or hsaA

4. Acyl CoA dehydrogenase  decanoyl CoA (ACOAD4_1), EC 1.1.1, 1.3.99.3
   NAD+ + Decanoyl CoA ⇌ Trans-Dec-2-enoyl-CoA + H+ + NADH  (cytosol)
   Genes: SCA03_RS01100

5. Acyl CoA dehydrogenase  dodecanoyl CoA (ACOAD5_1)
   NAD+ + Dodecanoyl CoA n C120CoA ⇌ H+ + NADH + Trans Dodec 2 enoyl CoA  (cytosol)
   Genes: SCA03_RS01100

Genes: SCA03_RS09170, SCA03_RS11565, SCA03_RS01100, hsaA